AMP biosynthesis via salvage pathway in Teichococcus aestuarii

Class: Purine metabolism. Proteins placed by automatic annotation (unreviewed entries).

Sub-pathway: AMP from ADP
Step 1 of 1: adenylate kinase (EC 2.7.4.3). Genes: adk (CR165_15955, A0A2U1V1L5)
  AMP + ATP = 2 ADP [RHEA:12973]

Sub-pathway: AMP from adenine
Step 1 of 1: adenine phosphoribosyltransferase (EC 2.4.2.7). Genes: apt (CR165_06990, A0A2U1V707)
  AMP + diphosphate = 5-phospho-alpha-D-ribose 1-diphosphate + adenine [RHEA:16609]
